One subsystem of EMBL GEMs Eudoraea adriatica DSM 19308, a genome-scale metabolic model of Eudoraea adriatica DSM 19308: 7 reactions and 11 genes.
The model file names no subsystems; reactions are grouped by the subsystem or pathway that their identifiers have in BiGG, VMH, KEGG or MetaCyc, so a group may be only a fragment of its pathway.

1. Alanine racemase, EC 5.1.1.1
   L-Alanine <=> D-Alanine  (cytosol)
   Genes: WP_019669273.1

2. D-Amino acid dehydrogenase, EC 1.4.99.1
   D-Alanine + Flavin adenine dinucleotide oxidized + H2O => Flavin adenine dinucleotide reduced + Ammonium + Pyruvate  (cytosol)
   Genes: WP_019670548.1

3. L-alanine transaminase, EC 2.6.1.2
   2-Oxoglutarate + L-Alanine <=> L-Glutamate + Pyruvate  (cytosol)
   Genes: WP_019671342.1

4. Aspartate transaminase, EC 2.6.1.1
   2-Oxoglutarate + L-Aspartate <=> L-Glutamate + Oxaloacetate  (cytosol)
   Genes: WP_019670955.1 or WP_019671078.1 or WP_019671342.1 or WP_026348612.1

5. L-asparaginase, EC 3.5.1.38
   L-Asparagine + H2O => L-Aspartate + Ammonium  (periplasm)
   Genes: WP_019670673.1

6. L-asparaginase, EC 3.5.1.38
   L-Asparagine + H2O => L-Aspartate + Ammonium  (cytosol)
   Genes: WP_019670673.1 or WP_019671033.1

7. Asparagine synthase (glutamine-hydrolysing), EC 6.3.5.4
   L-Aspartate + ATP + L-Glutamine + H2O => AMP + L-Asparagine + L-Glutamate + H+ + Diphosphate  (cytosol)
   Genes: WP_019668358.1 or WP_019671487.1 or WP_040443721.1

Subsystem: Alanine and Aspartate Metabolism